Fatty acid biosynthesis in Clostridium vincentii

Class: Lipid metabolism. Proteins placed by automatic annotation (unreviewed entries).

Member: beta-ketoacyl-[acyl-carrier-protein] synthase III (EC 2.3.1.180); branched-chain beta-ketoacyl-[acyl-carrier-protein] synthase (EC 2.3.1.300). Genes: fabH_2 (CLVI_27400, A0A2T0BB88)
  malonyl-[ACP] + acetyl-CoA + H(+) = 3-oxobutanoyl-[ACP] + CO2 + CoA [RHEA:12080]
  2-methylpropanoyl-CoA + malonyl-[ACP] + H(+) = 4-methyl-3-oxopentanoyl-[ACP] + CO2 + CoA [RHEA:42268]
  3-methylbutanoyl-CoA + malonyl-[ACP] + H(+) = 5-methyl-3-oxohexanoyl-[ACP] + CO2 + CoA [RHEA:42272]
  (2S)-2-methylbutanoyl-CoA + malonyl-[ACP] + H(+) = (4S)-4-methyl-3-oxohexanoyl-[ACP] + CO2 + CoA [RHEA:42276]
Member: 3-oxoacyl-[acyl-carrier-protein] reductase (EC 1.1.1.100). Genes: fabG_4 (CLVI_27360, A0A2T0BB91)
  a (3R)-hydroxyacyl-[ACP] + NADP(+) = a 3-oxoacyl-[ACP] + NADPH + H(+) [RHEA:17397]
Member: beta-ketoacyl-[acyl-carrier-protein] synthase I (EC 2.3.1.41); beta-ketoacyl-[acyl-carrier-protein] synthase II (EC 2.3.1.179). Genes: fabF (CLVI_27350, A0A2T0BBD4)
  a fatty acyl-[ACP] + malonyl-[ACP] + H(+) = a 3-oxoacyl-[ACP] + holo-[ACP] + CO2 [RHEA:22836]
  (9Z)-hexadecenoyl-[ACP] + malonyl-[ACP] + H(+) = 3-oxo-(11Z)-octadecenoyl-[ACP] + holo-[ACP] + CO2 [RHEA:55040]
Other members. Genes: accB (CLVI_27340, A0A2T0BBC8), acpP_2 (CLVI_27390, A0A2T0BBG4), acpP_1 (CLVI_04610, A0A2T0BK17)
